A KEGG organism pathway
Organism: Primulina huaijiensis (Eukaryotes > Plants > Eudicots > African violet family)
The steps and any description are KEGG's general ones. This genome's genes are matched to them by orthology.
Only part of this genome's gene assignments is listed here.

## Reaction sequence 1
(1) Palmitoyl-CoA => trans-Hexadec-2-enoyl-CoA. Palmitoyl-CoA + FAD <=> trans-Hexadec-2-enoyl-CoA + FADH2 (R01279, EC 1.3.3.6, 1.3.8.7). Catalysed by acyl-CoA oxidase: 140959768, 140974132, 140976780, 140977163, 140987885; acyl-CoA dehydrogenase: 140987841.
(2) trans-Hexadec-2-enoyl-CoA <=> (S)-3-Hydroxyhexadecanoyl-CoA. (S)-3-Hydroxyhexadecanoyl-CoA <=> trans-Hexadec-2-enoyl-CoA + H2O (R04738, EC 4.2.1.17). Catalysed by enoyl-CoA hydratase: 140961230; enoyl-CoA hydratase/3-hydroxyacyl-CoA dehydrogenase: 140961339, 140962462, 140965742.
(3) (S)-3-Hydroxyhexadecanoyl-CoA <=> 3-Oxopalmitoyl-CoA. (S)-3-Hydroxyhexadecanoyl-CoA + NAD+ <=> 3-Oxopalmitoyl-CoA + NADH + H+ (R04737, EC 1.1.1.211, 1.1.1.35). Catalysed by enoyl-CoA hydratase/3-hydroxyacyl-CoA dehydrogenase: 140961339, 140962462, 140965742.
(4) 3-Oxopalmitoyl-CoA <=> Tetradecanoyl-CoA + Acetyl-CoA. Tetradecanoyl-CoA + Acetyl-CoA <=> CoA + 3-Oxopalmitoyl-CoA (R03991, EC 2.3.1.16). Catalysed by acetyl-CoA acyltransferase 1: 140973449, 140984951, 140988755.
(5) Tetradecanoyl-CoA => trans-Tetradec-2-enoyl-CoA. Tetradecanoyl-CoA + FAD <=> trans-Tetradec-2-enoyl-CoA + FADH2 (R03990, EC 1.3.3.6, 1.3.8.7). Catalysed by acyl-CoA oxidase: 140959768, 140974132, 140976780, 140977163, 140987885; acyl-CoA dehydrogenase: 140987841.
(6) trans-Tetradec-2-enoyl-CoA <=> (S)-3-Hydroxytetradecanoyl-CoA. (S)-3-Hydroxytetradecanoyl-CoA <=> trans-Tetradec-2-enoyl-CoA + H2O (R04740, EC 4.2.1.17). Catalysed by enoyl-CoA hydratase: 140961230; enoyl-CoA hydratase/3-hydroxyacyl-CoA dehydrogenase: 140961339, 140962462, 140965742.
(7) (S)-3-Hydroxytetradecanoyl-CoA <=> 3-Oxotetradecanoyl-CoA. (S)-3-Hydroxytetradecanoyl-CoA + NAD+ <=> 3-Oxotetradecanoyl-CoA + NADH (R04739, EC 1.1.1.211, 1.1.1.35). Catalysed by enoyl-CoA hydratase/3-hydroxyacyl-CoA dehydrogenase: 140961339, 140962462, 140965742.
(8) 3-Oxotetradecanoyl-CoA <=> Lauroyl-CoA + Acetyl-CoA. Lauroyl-CoA + Acetyl-CoA <=> CoA + 3-Oxotetradecanoyl-CoA (R03858, EC 2.3.1.16). Catalysed by acetyl-CoA acyltransferase 1: 140973449, 140984951, 140988755.
(9) Lauroyl-CoA => 2-trans-Dodecenoyl-CoA. Lauroyl-CoA + FAD <=> 2-trans-Dodecenoyl-CoA + FADH2 (R03857, EC 1.3.3.6, 1.3.8.7). Catalysed by acyl-CoA oxidase: 140959768, 140974132, 140976780, 140977163, 140987885; acyl-CoA dehydrogenase: 140987841.
(10) 2-trans-Dodecenoyl-CoA <=> (S)-3-Hydroxydodecanoyl-CoA. (S)-3-Hydroxydodecanoyl-CoA <=> 2-trans-Dodecenoyl-CoA + H2O (R04170, EC 4.2.1.17). Catalysed by enoyl-CoA hydratase: 140961230; enoyl-CoA hydratase/3-hydroxyacyl-CoA dehydrogenase: 140961339, 140962462, 140965742.
(11) (S)-3-Hydroxydodecanoyl-CoA <=> 3-Oxododecanoyl-CoA. (S)-3-Hydroxydodecanoyl-CoA + NAD+ <=> 3-Oxododecanoyl-CoA + NADH + H+ (R04741, EC 1.1.1.211, 1.1.1.35). Catalysed by enoyl-CoA hydratase/3-hydroxyacyl-CoA dehydrogenase: 140961339, 140962462, 140965742.
(12) 3-Oxododecanoyl-CoA <=> Decanoyl-CoA + Acetyl-CoA. Decanoyl-CoA + Acetyl-CoA <=> CoA + 3-Oxododecanoyl-CoA (R04742, EC 2.3.1.16). Catalysed by acetyl-CoA acyltransferase 1: 140973449, 140984951, 140988755.
(13) Decanoyl-CoA => trans-Dec-2-enoyl-CoA. Decanoyl-CoA + FAD <=> trans-Dec-2-enoyl-CoA + FADH2 (R04754, EC 1.3.3.6, 1.3.8.7). Catalysed by acyl-CoA oxidase: 140959768, 140974132, 140976780, 140977163, 140987885; acyl-CoA dehydrogenase: 140987841.
(14) trans-Dec-2-enoyl-CoA <=> (S)-Hydroxydecanoyl-CoA. (S)-Hydroxydecanoyl-CoA <=> trans-Dec-2-enoyl-CoA + H2O (R04744, EC 4.2.1.17). Catalysed by enoyl-CoA hydratase: 140961230; enoyl-CoA hydratase/3-hydroxyacyl-CoA dehydrogenase: 140961339, 140962462, 140965742.
(15) (S)-Hydroxydecanoyl-CoA <=> 3-Oxodecanoyl-CoA. (S)-Hydroxydecanoyl-CoA + NAD+ <=> 3-Oxodecanoyl-CoA + NADH + H+ (R04743, EC 1.1.1.211, 1.1.1.35). Catalysed by enoyl-CoA hydratase/3-hydroxyacyl-CoA dehydrogenase: 140961339, 140962462, 140965742.
(16) 3-Oxodecanoyl-CoA <=> Octanoyl-CoA + Acetyl-CoA. Octanoyl-CoA + Acetyl-CoA <=> CoA + 3-Oxodecanoyl-CoA (R03778, EC 2.3.1.16). Catalysed by acetyl-CoA acyltransferase 1: 140973449, 140984951, 140988755.
(17) Octanoyl-CoA => trans-Oct-2-enoyl-CoA. Octanoyl-CoA + FAD <=> trans-Oct-2-enoyl-CoA + FADH2 (R03777, EC 1.3.3.6, 1.3.8.7). Catalysed by acyl-CoA oxidase: 140959768, 140974132, 140976780, 140977163, 140987885; acyl-CoA dehydrogenase: 140987841.
(18) trans-Oct-2-enoyl-CoA <=> (S)-3-Hydroxyoctanoyl-CoA. (S)-3-Hydroxyoctanoyl-CoA <=> trans-Oct-2-enoyl-CoA + H2O (R04746, EC 4.2.1.17). Catalysed by enoyl-CoA hydratase: 140961230; enoyl-CoA hydratase/3-hydroxyacyl-CoA dehydrogenase: 140961339, 140962462, 140965742.
(19) (S)-3-Hydroxyoctanoyl-CoA <=> 3-Oxooctanoyl-CoA. (S)-3-Hydroxyoctanoyl-CoA + NAD+ <=> 3-Oxooctanoyl-CoA + NADH + H+ (R04745, EC 1.1.1.211, 1.1.1.35). Catalysed by enoyl-CoA hydratase/3-hydroxyacyl-CoA dehydrogenase: 140961339, 140962462, 140965742.
(20) 3-Oxooctanoyl-CoA <=> Hexanoyl-CoA + Acetyl-CoA. Hexanoyl-CoA + Acetyl-CoA <=> CoA + 3-Oxooctanoyl-CoA (R04747, EC 2.3.1.16). Catalysed by acetyl-CoA acyltransferase 1: 140973449, 140984951, 140988755.
(21) Hexanoyl-CoA => trans-Hex-2-enoyl-CoA. Hexanoyl-CoA + FAD <=> trans-Hex-2-enoyl-CoA + FADH2 (R04751, EC 1.3.3.6, 1.3.8.7). Catalysed by acyl-CoA oxidase: 140959768, 140974132, 140976780, 140977163, 140987885; acyl-CoA dehydrogenase: 140987841.
(22) trans-Hex-2-enoyl-CoA <=> (S)-Hydroxyhexanoyl-CoA. (S)-Hydroxyhexanoyl-CoA <=> trans-Hex-2-enoyl-CoA + H2O (R04749, EC 4.2.1.17). Catalysed by enoyl-CoA hydratase: 140961230; enoyl-CoA hydratase/3-hydroxyacyl-CoA dehydrogenase: 140961339, 140962462, 140965742.
(23) (S)-Hydroxyhexanoyl-CoA <=> 3-Oxohexanoyl-CoA. (S)-Hydroxyhexanoyl-CoA + NAD+ <=> 3-Oxohexanoyl-CoA + NADH + H+ (R04748, EC 1.1.1.211, 1.1.1.35). Catalysed by enoyl-CoA hydratase/3-hydroxyacyl-CoA dehydrogenase: 140961339, 140962462, 140965742.
(24) 3-Oxohexanoyl-CoA <=> Butanoyl-CoA + Acetyl-CoA. Acetyl-CoA + Butanoyl-CoA <=> CoA + 3-Oxohexanoyl-CoA (R01177, EC 2.3.1.16, 2.3.1.9). Catalysed by acetyl-CoA C-acetyltransferase: 140966081, 140968965, 140984900, 140987973; acetyl-CoA acyltransferase 1: 140973449, 140984951, 140988755.
(25) Butanoyl-CoA => Crotonoyl-CoA. Butanoyl-CoA + FAD <=> FADH2 + Crotonoyl-CoA (R01175, EC 1.3.3.6, 1.3.8.7). Catalysed by acyl-CoA oxidase: 140959768, 140974132, 140976780, 140977163, 140987885; acyl-CoA dehydrogenase: 140987841.
(26) Crotonoyl-CoA <=> (S)-3-Hydroxybutanoyl-CoA. (S)-3-Hydroxybutanoyl-CoA <=> Crotonoyl-CoA + H2O (R03026, EC 4.2.1.17). Catalysed by enoyl-CoA hydratase: 140961230; enoyl-CoA hydratase/3-hydroxyacyl-CoA dehydrogenase: 140961339, 140962462, 140965742.
(27) (S)-3-Hydroxybutanoyl-CoA <=> Acetoacetyl-CoA. (S)-3-Hydroxybutanoyl-CoA + NAD+ <=> Acetoacetyl-CoA + NADH + H+ (R01975, EC 1.1.1.35). Catalysed by enoyl-CoA hydratase/3-hydroxyacyl-CoA dehydrogenase: 140961339, 140962462, 140965742.
(28) Acetoacetyl-CoA <=> Acetyl-CoA. 2 Acetyl-CoA <=> CoA + Acetoacetyl-CoA (R00238, EC 2.3.1.16, 2.3.1.9). Catalysed by acetyl-CoA C-acetyltransferase: 140966081, 140968965, 140984900, 140987973; acetyl-CoA acyltransferase 1: 140973449, 140984951, 140988755.

## Further reactions
  Hexadecanoic acid <=> Palmitoyl-CoA. ATP + Hexadecanoic acid + CoA <=> AMP + Palmitoyl-CoA + Diphosphate (R01280, EC 6.2.1.3). Catalysed by long-chain-fatty-acid---CoA ligase: 140957206, 140966125, 140967310, 140967472, 140968040, 140968750, 140968959, 140969359, 140972698, 140980497, 140988700.
  cis,cis-3,6-Dodecadienoyl-CoA <=> trans,cis-Lauro-2,6-dienoyl-CoA (R04756, EC 5.3.3.8). Catalysed by Delta3-Delta2-enoyl-CoA isomerase: 140969441.
  Primary alcohol <=> Aldehyde. Primary alcohol + NAD+ <=> Aldehyde + NADH + H+ (R00623, EC 1.1.1.1). Catalysed by alcohol dehydrogenase: 140988221; S-(hydroxymethyl)glutathione dehydrogenase / alcohol dehydrogenase: 140968313, 140980701, 140989940; alcohol dehydrogenase class-P: 140988221, 140960871, 140975153, 140975439, 140989200.
  Aldehyde <=> Fatty acid. Aldehyde + NAD+ + H2O <=> Fatty acid + NADH + H+ (R00631, EC 1.2.1.3). Catalysed by aldehyde dehydrogenase (NAD+): 140959830, 140960117, 140961902, 140961953, 140964432, 140983160, 140991154; aldehyde dehydrogenase family 7 member A1: 140986367.
  Fatty acid => omega-Hydroxy fatty acid. Fatty acid + Oxygen + [Reduced NADPH---hemoprotein reductase] <=> omega-Hydroxy fatty acid + [Oxidized NADPH---hemoprotein reductase] + H2O (R01348, EC 1.14.14.80). Catalysed by long-chain fatty acid omega-monooxygenase: 140957769, 140972976; long-chain fatty acid omega-monooxygenase: 140989975.

This pathway is Fatty acid degradation - Primulina huaijiensis.
KEGG pathway phua00071
Class: Metabolism > Lipid metabolism

## Modules complete in this genome
  beta-Oxidation, acyl-CoA synthesis (M00086)
  beta-Oxidation (M00087)
